Enterobactin biosynthesis in Palleronia caenipelagi

Class: Siderophore biosynthesis. Proteins placed by automatic annotation (unreviewed entries).

Member. Genes: FEV53_12625 (A0A547PUJ5)
  apo-[aryl-carrier protein] + CoA = holo-[aryl-carrier protein] + adenosine 3',5'-bisphosphate + H(+) [RHEA:48404]
  apo-[peptidyl-carrier protein] + CoA = holo-[peptidyl-carrier protein] + adenosine 3',5'-bisphosphate + H(+) [RHEA:46228]
